One subsystem of EMBL GEMs Candidatus Vesicomyosocius okutanii HA, a genome-scale metabolic model of Candidatus Vesicomyosocius okutanii HA: 8 reactions and 2 genes.
The model file names no subsystems; reactions are grouped by the subsystem or pathway that their identifiers have in BiGG, VMH, KEGG or MetaCyc, so a group may be only a fragment of its pathway.

1. Murein polymerizing transglycosylase
   2 Undecaprenyl-diphospho-N-acetylmuramoyl-(N-acetylglucosamine)-L-ala-D-glu-meso-2,6-diaminopimeloyl-D-ala-D-ala [cytosol] => 2 H+ [cytosol] + 2 Undecaprenyl diphosphate [cytosol] + Two linked disacharide pentapeptide murein units (uncrosslinked, middle of chain) [periplasm]

2. Murein crosslinking transpeptidase 1A:(A2pm->D-ala) (periplasm)
   Two linked disacharide pentapeptide murein units (uncrosslinked, middle of chain) => D-Alanine + Two disacharide linked murein units, pentapeptide crosslinked tetrapeptide (A2pm->D-ala) (middle of chain)  (periplasm)
   Genes: WP_041191986.1

3. Murein D,D-carboxypeptidase (murein5px4p) (periplasm), EC 3.4.16.4
   H2O + Two disacharide linked murein units, pentapeptide crosslinked tetrapeptide (A2pm->D-ala) (middle of chain) => D-Alanine + Two disacharide linked murein units, tetrapeptide corsslinked tetrapeptide (A2pm->D-ala) (middle of chain)  (periplasm)
   Genes: WP_011929822.1

4. Murein D,D-carboxypeptidase (murein5p5p) (periplasm), EC 3.4.16.4
   H2O + Two linked disacharide pentapeptide murein units (uncrosslinked, middle of chain) => D-Alanine + Two linked disacharide pentapeptide and tetrapeptide murein units (uncrosslinked, middle of chain)  (periplasm)
   Genes: WP_011929822.1

5. Murein D,D-carboxypeptidase (murein5p4p) (periplasm), EC 3.4.16.4
   H2O + Two linked disacharide pentapeptide and tetrapeptide murein units (uncrosslinked, middle of chain) => D-Alanine + Two linked disacharide tetrapeptide murein units (uncrosslinked, middle of chain)  (periplasm)
   Genes: WP_011929822.1

6. Murein polymerizing transglycosylase 2 (three linked units)
   Undecaprenyl-diphospho-N-acetylmuramoyl-(N-acetylglucosamine)-L-ala-D-glu-meso-2,6-diaminopimeloyl-D-ala-D-ala [cytosol] + Two linked disacharide pentapeptide murein units (uncrosslinked, middle of chain) [periplasm] => H+ [cytosol] + Undecaprenyl diphosphate [cytosol] + Three linked disacharide pentapeptide murein units (uncrosslinked, middle of chain) [periplasm]

7. Murein crosslinking transpeptidase 1A:(A2pm->D-ala) (periplasm)
   Three linked disacharide pentapeptide murein units (uncrosslinked, middle of chain) => 2 D-Alanine + Three disacharide linked murein units (pentapeptide crosslinked tetrapeptide (A2pm->D-ala) tetrapeptide corsslinked tetrapeptide (A2pm->D-ala)) (middle of chain)  (periplasm)
   Genes: WP_041191986.1

8. Murein D,D-carboxypeptidase (murein5px4px4p) (periplasm), EC 3.4.16.4
   H2O + Three disacharide linked murein units (pentapeptide crosslinked tetrapeptide (A2pm->D-ala) tetrapeptide corsslinked tetrapeptide (A2pm->D-ala)) (middle of chain) => D-Alanine + Three disacharide linked murein units (tetrapeptide crosslinked tetrapeptide (A2pm->D-ala) & tetrapeptide corsslinked tetrapeptide (A2pm->D-ala)) (middle of chain)  (periplasm)
   Genes: WP_011929822.1

Subsystem: Murein Biosynthesis